CTP biosynthesis via salvage pathway in Wolfiporia cocos MD-104 SS10

Class: Pyrimidine metabolism. Proteins placed by automatic annotation (unreviewed entries).

Sub-pathway: CTP from cytidine
Step 1 of 3: uridine/cytidine kinase (EC 2.7.1.48). Genes: WOLCODRAFT_132271 (A0A2H3JWM1)
  uridine + ATP = UMP + ADP + H(+) [RHEA:16825]
  cytidine + ATP = CMP + ADP + H(+) [RHEA:24674]
